Molybdopterin biosynthesis in Amycolatopsis camponoti

Class: Cofactor biosynthesis. Proteins placed by automatic annotation (unreviewed entries).

Member: molybdopterin molybdotransferase (EC 2.10.1.1). Genes: AA23TX_00086 (A0A6I8LHC1), AA23TX_00356 (A0A6I8LI27)
  adenylyl-molybdopterin + molybdate = Mo-molybdopterin + AMP + H(+) [RHEA:35047]
Member: GTP 3',8-cyclase (EC 4.1.99.22). Genes: moaA (AA23TX_00136, A0A6I8LHI0)
  GTP + AH2 + S-adenosyl-L-methionine = (8S)-3',8-cyclo-7,8-dihydroguanosine 5'-triphosphate + 5'-deoxyadenosine + L-methionine + A + H(+) [RHEA:49576]
Member: cyclic pyranopterin monophosphate synthase (EC 4.6.1.17). Genes: moaC (AA23TX_00131, A0A6I8LE79)
  (8S)-3',8-cyclo-7,8-dihydroguanosine 5'-triphosphate = cyclic pyranopterin phosphate + diphosphate [RHEA:49580]
Other members. Genes: AA23TX_00132 (A0A6I8LDI2)
